Cell cycle organisation > DNA replication > endoreduplication > somatic DNA topoisomerase VI complex
Fragaria vesca, MapMan bin assignment (PLAZA 5.0)

Identifier: 13.2.6.1
Parent bin: Cell cycle organisation > DNA replication > endoreduplication
Child terms with annotated genes: Cell cycle organisation > DNA replication > endoreduplication > somatic DNA topoisomerase VI complex > subunit TOP6A (1); Cell cycle organisation > DNA replication > endoreduplication > somatic DNA topoisomerase VI complex > subunit TOP6B (1)

Cell cycle organisation > DNA replication > endoreduplication > somatic DNA topoisomerase VI complex > subunit TOP6A (1):
- FvH4_1g22710

Cell cycle organisation > DNA replication > endoreduplication > somatic DNA topoisomerase VI complex > subunit TOP6B (1):
- FvH4_3g43550
